L-threonine biosynthesis in Dehalogenimonas alkenigignens

Class: Amino-acid biosynthesis. Proteins placed by automatic annotation (unreviewed entries).

Sub-pathway: L-threonine from L-aspartate
Step 1 of 5: aspartate kinase (EC 2.7.2.4). Genes: DEALK_05490 (A0A0W0GGL3)
  L-aspartate + ATP = 4-phospho-L-aspartate + ADP [RHEA:23776]
Step 2 of 5: aspartate-semialdehyde dehydrogenase (EC 1.2.1.11). Genes: asd (DEALK_12220, A0A0W0GIM4)
  L-aspartate 4-semialdehyde + phosphate + NADP(+) = 4-phospho-L-aspartate + NADPH + H(+) [RHEA:24284]
Step 3 of 5: homoserine dehydrogenase (EC 1.1.1.3). Genes: DEALK_12350 (A0A0W0GIL6)
  L-homoserine + NADP(+) = L-aspartate 4-semialdehyde + NADPH + H(+) [RHEA:15761]
Step 5 of 5: threonine synthase (EC 4.2.3.1). Genes: DEALK_12360 (A0A0W0GIJ4)
  O-phospho-L-homoserine + H2O = L-threonine + phosphate [RHEA:10840]
